UMP biosynthesis via salvage pathway in Mycolicibacterium vulneris

Class: Pyrimidine metabolism. Proteins placed by automatic annotation (unreviewed entries).

Sub-pathway: UMP from uracil
Step 1 of 1: uracil phosphoribosyltransferase (EC 2.4.2.9). Genes: upp (B8W69_13225, A0A1X2L0V6)
  UMP + diphosphate = 5-phospho-alpha-D-ribose 1-diphosphate + uracil [RHEA:13017]
